Glyoxylate cycle in Desulfovibrio psychrotolerans

Class: Carbohydrate metabolism. Proteins placed by automatic annotation (unreviewed entries).

Sub-pathway: (S)-malate from isocitrate
Step 2 of 2: malate synthase (EC 2.3.3.9). Genes: glcB (DSM19430T_28800, A0A7J0BWV1)
  glyoxylate + acetyl-CoA + H2O = (S)-malate + CoA + H(+) [RHEA:18181]
